One subsystem of AGORA2 Acinetobacter johnsonii ANC 3681, a genome-scale metabolic model of Acinetobacter johnsonii ANC 3681, version 2.01: 192 reactions and 41 genes (part 2 of 2).

101. isotetradecanoyl-CDPdiacylglycerolsn-glycerol-3-phosphate 3-phosphatidyltransferase, EC 2.7.8.5
   CDP-1,2-diisotetradecanoylglycerol (12-methyl-tridecanoyl, iso-C14) + Glycerol 3-phosphate -> CMP + H+ + Phosphatidylglycerophosphate (12-methyltridecanoyl, iso-C14)  (cytosol)
   Genes: pgsA or F946_RS07630 or pgsA
   MetaNetX MNXR28718

102. isotetradecanoyl-Phosphatidylglycerophosphate phosphohydrolase, EC 3.1.3.27
   H2O + Phosphatidylglycerophosphate (12-methyltridecanoyl, iso-C14) -> Phosphatidylglycerol (12-methyltridecanoyl, iso-C14) + phosphate  (cytosol)
   Genes: F946_RS14515 or F946_RS14515
   MetaNetX MNXR28724

103. isotetradecanoyl-CDPdiacylglycerol-serine O-phosphatidyltransferase, EC 2.7.8.8
   CDP-1,2-diisotetradecanoylglycerol (12-methyl-tridecanoyl, iso-C14) + L-serine -> CMP + H+ + Phosphatidylserine (12-methyl-tridecanoyl, iso-C14)  (cytosol)
   Genes: pssA or pssA
   MetaNetX MNXR28685

104. isotetradecanoyl-phosphatidylserine decarboxylase, EC 4.1.1.65
   H+ + Phosphatidylserine (12-methyl-tridecanoyl, iso-C14) -> CO2 + Phosphatidylethanolamine (12-methyl-tridecanoyl, iso-C14)  (cytosol)
   Genes: asd or asd
   MetaNetX MNXR28691

105. isopentadecanoyl-glycerol-3-phosphate O-acyltransferase, EC 2.3.1.15
   Glycerol 3-phosphate + H+ + fa3coa,Iso-C15:0 CoA Isopentadecanoyl-CoA -> 1-isopentadecanoyl-sn-glycerol 3-phosphate (13-methyl-tetradecanoyl, iso-C15) + CoA  (cytosol)
   Genes: plsB
   MetaNetX MNXR28665

106. isopentadecanoyl-1-acylglycerol-3-phosphate O-acyltransferase, EC 2.3.1.51
   1-isopentadecanoyl-sn-glycerol 3-phosphate (13-methyl-tetradecanoyl, iso-C15) + fa3coa,Iso-C15:0 CoA Isopentadecanoyl-CoA -> CoA + H+ + 1,2-diisopentadecanoyl-sn-glycerol 3-phosphate (13-methyl-tetradecanoyl, iso-C15)  (cytosol)
   Genes: F946_RS07650 or F946_RS13410 or F946_RS08680
   MetaNetX MNXR28674

107. isopentadecanoyl-phosphatidate cytidylyltransferase, EC 2.7.7.41
   CTP + H+ + 1,2-diisopentadecanoyl-sn-glycerol 3-phosphate (13-methyl-tetradecanoyl, iso-C15) -> CDP-1,2-diisopentadecanoylglycerol (13-methyl-tetradecanoyl, iso-C15) + Diphosphate  (cytosol)
   Genes: F946_RS10185 or F946_RS07655 or F946_RS10185
   MetaNetX MNXR80504

108. isopentadecanoyl-CDPdiacylglycerolsn-glycerol-3-phosphate 3-phosphatidyltransferase, EC 2.7.8.5
   CDP-1,2-diisopentadecanoylglycerol (13-methyl-tetradecanoyl, iso-C15) + Glycerol 3-phosphate -> CMP + H+ + Phosphatidylglycerophosphate (13-methyltetradecanoyl, iso-C15)  (cytosol)
   Genes: pgsA or pgsA or F946_RS07630
   MetaNetX MNXR28719

109. isopentadecanoyl-Phosphatidylglycerophosphate phosphohydrolase, EC 3.1.3.27
   H2O + Phosphatidylglycerophosphate (13-methyltetradecanoyl, iso-C15) -> Phosphatidylglycerol (13-methyltetradecanoyl, iso-C15) + phosphate  (cytosol)
   Genes: F946_RS14515 or F946_RS14515
   MetaNetX MNXR28725

110. isopentadecanoyl-CDPdiacylglycerol-serine O-phosphatidyltransferase, EC 2.7.8.8
   CDP-1,2-diisopentadecanoylglycerol (13-methyl-tetradecanoyl, iso-C15) + L-serine -> CMP + H+ + Phosphatidylserine (13-methyl-tetradecanoyl, iso-C15)  (cytosol)
   Genes: pssA or pssA
   MetaNetX MNXR28686

111. isopentadecanoyl-phosphatidylserine decarboxylase, EC 4.1.1.65
   H+ + Phosphatidylserine (13-methyl-tetradecanoyl, iso-C15) -> CO2 + Phosphatidylethanolamine (13-methyl-tetradecanoyl, iso-C15)  (cytosol)
   Genes: asd or asd
   MetaNetX MNXR28692

112. isohexadecanoyl-glycerol-3-phosphate O-acyltransferase, EC 2.3.1.15
   Glycerol 3-phosphate + H+ + fa6coa,Iso-C16:0 CoA Isohexadecanoyl-CoA -> 1-isohexadecanoyl-sn-glycerol 3-phosphate (14-methyl-pentadecanoyl, iso-C16) + CoA  (cytosol)
   Genes: plsB
   MetaNetX MNXR28667

113. isohexadecanoyl-1-acylglycerol-3-phosphate O-acyltransferase, EC 2.3.1.51
   1-isohexadecanoyl-sn-glycerol 3-phosphate (14-methyl-pentadecanoyl, iso-C16) + fa6coa,Iso-C16:0 CoA Isohexadecanoyl-CoA -> CoA + H+ + 1,2-diisohexadecanoyl-sn-glycerol 3-phosphate (14-methyl-pentadecanoyl, iso-C16)  (cytosol)
   Genes: F946_RS07650 or F946_RS13410 or F946_RS08680
   MetaNetX MNXR28676

114. isohexadecanoyl-phosphatidate cytidylyltransferase, EC 2.7.7.41
   CTP + H+ + 1,2-diisohexadecanoyl-sn-glycerol 3-phosphate (14-methyl-pentadecanoyl, iso-C16) -> CDP-1,2-diisohexadecanoylglycerol (14-methyl-pentadecanoyl, iso-C16) + Diphosphate  (cytosol)
   Genes: F946_RS07655 or F946_RS10185 or F946_RS10185
   MetaNetX MNXR80506

115. isohexadecanoyl-CDPdiacylglycerolsn-glycerol-3-phosphate 3-phosphatidyltransferase, EC 2.7.8.5
   CDP-1,2-diisohexadecanoylglycerol (14-methyl-pentadecanoyl, iso-C16) + Glycerol 3-phosphate -> CMP + H+ + Phosphatidylglycerophosphate (14-methylpentadecanoyl, iso-C16)  (cytosol)
   Genes: F946_RS07630 or pgsA or pgsA
   MetaNetX MNXR28721

116. isohexadecanoyl-Phosphatidylglycerophosphate phosphohydrolase, EC 3.1.3.27
   H2O + Phosphatidylglycerophosphate (14-methylpentadecanoyl, iso-C16) -> Phosphatidylglycerol (14-methylpentadecanoyl, iso-C16) + phosphate  (cytosol)
   Genes: F946_RS14515 or F946_RS14515
   MetaNetX MNXR28727

117. isohexadecanoyl-CDPdiacylglycerol-serine O-phosphatidyltransferase, EC 2.7.8.8
   CDP-1,2-diisohexadecanoylglycerol (14-methyl-pentadecanoyl, iso-C16) + L-serine -> CMP + H+ + Phosphatidylserine (14-methyl-pentadecanoyl, iso-C16)  (cytosol)
   Genes: pssA or pssA
   MetaNetX MNXR28688

118. isohexadecanoyl-phosphatidylserine decarboxylase, EC 4.1.1.65
   H+ + Phosphatidylserine (14-methyl-pentadecanoyl, iso-C16) -> CO2 + Phosphatidylethanolamine (14-methyl-pentadecanoyl, iso-C16)  (cytosol)
   Genes: asd or asd
   MetaNetX MNXR28694

119. isoheptadecanoyl-glycerol-3-phosphate O-acyltransferase, EC 2.3.1.15
   Glycerol 3-phosphate + fa11coa, Iso-C17:0 CoA Isoheptadecanoyl-CoA -> 1-isoheptadecanoyl-sn-glycerol 3-phosphate (15-methyl-hexadecanoyl, iso-C17) + CoA  (cytosol)
   Genes: plsB
   MetaNetX MNXR28662

120. isoheptadecanoyl-1-acylglycerol-3-phosphate O-acyltransferase, EC 2.3.1.51
   1-isoheptadecanoyl-sn-glycerol 3-phosphate (15-methyl-hexadecanoyl, iso-C17) + fa11coa, Iso-C17:0 CoA Isoheptadecanoyl-CoA -> CoA + 1,2-diisoheptadecanoyl-sn-glycerol 3-phosphate (15-methyl-hexadecanoyl, iso-C17)  (cytosol)
   Genes: F946_RS07650 or F946_RS08680 or F946_RS13410
   MetaNetX MNXR28672

121. isoheptadecanoyl-phosphatidate cytidylyltransferase, EC 2.7.7.41
   CTP + H+ + 1,2-diisoheptadecanoyl-sn-glycerol 3-phosphate (15-methyl-hexadecanoyl, iso-C17) -> CDP-1,2-diisoheptadecanoylglycerol (15-methyl-hexadecanoyl, iso-C17) + Diphosphate  (cytosol)
   Genes: F946_RS10185 or F946_RS10185 or F946_RS07655
   MetaNetX MNXR80501

122. isoheptadecanoyl-CDPdiacylglycerolsn-glycerol-3-phosphate 3-phosphatidyltransferase, EC 2.7.8.5
   CDP-1,2-diisoheptadecanoylglycerol (15-methyl-hexadecanoyl, iso-C17) + Glycerol 3-phosphate -> CMP + H+ + Phosphatidylglycerophosphate (15-methyl-hexadecanoyl, iso-C17)  (cytosol)
   Genes: pgsA or F946_RS07630 or pgsA
   MetaNetX MNXR28716

123. isoheptadecanoyl-Phosphatidylglycerophosphate phosphohydrolase, EC 3.1.3.27
   H2O + Phosphatidylglycerophosphate (15-methyl-hexadecanoyl, iso-C17) -> Phosphatidylglycerol (15-methyl-hexadecanoyl, iso-C17) + phosphate  (cytosol)
   Genes: F946_RS14515 or F946_RS14515
   MetaNetX MNXR28722

124. isoheptadecanoyl-CDPdiacylglycerol-serine O-phosphatidyltransferase, EC 2.7.8.8
   CDP-1,2-diisoheptadecanoylglycerol (15-methyl-hexadecanoyl, iso-C17) + L-serine -> CMP + H+ + Phosphatidylserine (15-methyl-hexadecanoyl, iso-C17)  (cytosol)
   Genes: pssA or pssA
   MetaNetX MNXR28683

125. isoheptadecanoyl-phosphatidylserine decarboxylase, EC 4.1.1.65
   H+ + Phosphatidylserine (15-methyl-hexadecanoyl, iso-C17) -> CO2 + Phosphatidylethanolamine (15-methyl-hexadecanoyl, iso-C17)  (cytosol)
   Genes: asd or asd
   MetaNetX MNXR28689

126. Glycerol-3-Phosphate Dehydrogenase (NAD), EC 1.1.1.94
   Glycerol 3-phosphate + NAD+ <-> Dihydroxyacetone phosphate + H+ + NADH  (cytosol)
   Genes: F946_RS10945 or F946_RS10945
   MetaNetX MNXR2438

127. Alkaline Phosphatase, EC 3.1.3.1
   Dihydroxyacetone phosphate + H2O -> glycerone + phosphate  (cytosol)
   Genes: F946_RS12495 or F946_RS02290
   MetaNetX MNXR662

128. glycerol-3-phosphate dehydrogenase (NADP), EC 1.1.1.94
   Glycerol 3-phosphate + NADP+ -> Dihydroxyacetone phosphate + H+ + NADPH  (cytosol)
   Genes: F946_RS10945 or F946_RS10945
   Rhea 11099; KEGG R00844; MetaNetX MNXR99877

129. glycerol-3-phosphate dehydrogenase (ubiquinone-8), EC 1.1.99.5
   Glycerol 3-phosphate + Ubiquinone-8 -> Dihydroxyacetone phosphate + Ubiquinol-8  (cytosol)
   Genes: glpD or F946_RS10945
   MetaNetX MNXR69074

130. glycerol-3-phosphate dehydrogenase (menaquinone-8), EC 1.1.99.5
   Glycerol 3-phosphate + Menaquinone 8 -> Dihydroxyacetone phosphate + Menaquinol 8  (cytosol)
   Genes: glpD
   MetaNetX MNXR26706

131. glycerol-3-phosphate dehydrogenase (demethylmenaquinone-8), EC 1.1.99.5
   2-Demethylmenaquinone 8 + Glycerol 3-phosphate -> 2-Demethylmenaquinol 8 + Dihydroxyacetone phosphate  (cytosol)
   Genes: glpD
   MetaNetX MNXR69075

132. glycerol 3 phosphate dehydrogenase FAD irreversible
   FAD + Glycerol 3-phosphate -> Dihydroxyacetone phosphate + FADH2  (cytosol)
   Genes: glpD or (glpD or F946_RS10945)

133. Phosphatidylserine syntase (n-C14:0), EC 2.7.8.8
   CDP-1,2-ditetradecanoylglycerol + L-serine -> CMP + H+ + phosphatidylserine (ditetradecanoyl, n-C14:0)  (cytosol)
   Genes: pssA or pssA
   MetaNetX MNXR69813

134. Phosphatidylserine decarboxylase (n-C14:0), EC 4.1.1.65
   H+ + phosphatidylserine (ditetradecanoyl, n-C14:0) -> CO2 + phosphatidylethanolamine (ditetradecanoyl, n-C14:0)  (cytosol)
   Genes: asd or asd
   MetaNetX MNXR69802

135. N-Acyl-L-amino-acid amidohydrolase
   N-Acyl-L-amino acid + H2O <-> R total + H+ + L-2-Amino acid  (cytosol)
   Genes: dapE

136. 6-carboxyhexanoate-CoA ligase, EC 6.2.1.14
   ATP + CoA + Pimelate -> AMP + Pimeloyl-CoA + Diphosphate  (cytosol)
   MetaNetX MNXR1141

137. diacylglycerol kinase (n-C12:0), EC 2.7.1.107
   1,2-Diacyl-sn-glycerol (didodecanoyl, n-C12:0) + ATP -> ADP + H+ + 1,2-didodecanoyl-sn-glycerol 3-phosphate  (cytosol)
   Genes: F946_RS12105 or F946_RS12105
   MetaNetX MNXR94179

138. diacylglycerol kinase (n-C14:0), EC 2.7.1.107
   1,2-Diacyl-sn-glycerol (ditetradecanoyl, n-C14:0) + ATP -> ADP + H+ + 1,2-ditetradecanoyl-sn-glycerol 3-phosphate  (cytosol)
   Genes: F946_RS12105 or F946_RS12105
   MetaNetX MNXR94180

139. diacylglycerol kinase (n-C14:1), EC 2.7.1.107
   1,2-Diacyl-sn-glycerol (ditetradec-7-enoyl, n-C14:1) + ATP -> ADP + H+ + 1,2-ditetradec-7-enoyl-sn-glycerol 3-phosphate  (cytosol)
   Genes: F946_RS12105 or F946_RS12105
   MetaNetX MNXR94181

140. diacylglycerol kinase (n-C16:0), EC 2.7.1.107
   1,2-Diacyl-sn-glycerol (dihexadecanoyl, n-C16:0) + ATP -> ADP + H+ + 1,2-dihexadecanoyl-sn-glycerol 3-phosphate  (cytosol)
   Genes: F946_RS12105 or F946_RS12105
   MetaNetX MNXR82117

141. diacylglycerol kinase (n-C16:1), EC 2.7.1.107
   1,2-Diacyl-sn-glycerol (dihexadec-9-enoyl, n-C16:1) + ATP -> ADP + H+ + 1,2-dihexadec-9-enoyl-sn-glycerol 3-phosphate  (cytosol)
   Genes: F946_RS12105 or F946_RS12105
   MetaNetX MNXR94182

142. diacylglycerol kinase (n-C18:0), EC 2.7.1.107
   1,2-Diacyl-sn-glycerol (dioctadecanoyl, n-C18:0) + ATP -> ADP + H+ + 1,2-dioctadecanoyl-sn-glycerol 3-phosphate  (cytosol)
   Genes: F946_RS12105 or F946_RS12105
   MetaNetX MNXR94183

143. diacylglycerol kinase (n-C18:1), EC 2.7.1.107
   1,2-Diacyl-sn-glycerol (dioctadec-11-enoyl, n-C18:1) + ATP -> ADP + H+ + 1,2-dioctadec-11-enoyl-sn-glycerol 3-phosphate  (cytosol)
   Genes: F946_RS12105 or F946_RS12105
   MetaNetX MNXR94184

144. Glycerophosphodiester Phosphodiesterase (Glycerophosphocholine), EC 3.1.4.2, 3.1.4.46
   sn-Glycero-3-phosphocholine + H2O -> Choline + Glycerol 3-phosphate + H+  (cytosol)
   Genes: F946_RS14050 or F946_RS12100
   Rhea 16064; KEGG R01030; MetaNetX MNXR100410

145. Choline dehydrogenase (NADP)
   Choline + NADP+ <-> betaine aldehyde + H+ + NADPH  (cytosol)
   Genes: ahr or mdh or mdh or F946_RS12545 or F946_RS16190

146. Phosphatidylcholine:Sterol O-Acyltransferase, EC 2.3.1.43
   cholesterol + Phosphatidylcholine -> lysophosphatidylcholine + cholesterol ester  (cytosol)
   Genes: F946_RS13000 or F946_RS13000
   Rhea 21207; KEGG R02114

147. Lysolecithin 2,3-acylmutase
   2-Acyl-Sn-Glycero-3-Phosphocholine <-> lysophosphatidylcholine  (cytosol)
   Genes: glmM or glmM

148. anteisoheptadecanoyl-Diacylglycerol kinase, EC 2.7.1.107
   1,2-Dianteisoheptadecanoyl-sn-glycerol + ATP -> ADP + H+ + 1,2-dianteisoheptadecanoyl-sn-glycerol 3-phosphate (14-methyl-hexadecanoyl, anteiso-C17)  (cytosol)
   Genes: F946_RS12105 or F946_RS12105
   MetaNetX MNXR28711

149. anteisopentadecanoyl-Diacylglycerol kinase, EC 2.7.1.107
   1,2-Dianteisopentadecanoyl-sn-glycerol + ATP -> ADP + H+ + 1,2-dianteisopentadecanoyl-sn-glycerol 3-phosphate (12-methyl-tetradecanoyl, anteiso-C15)  (cytosol)
   Genes: F946_RS12105 or F946_RS12105
   MetaNetX MNXR28714

150. isoheptadecanoyl-Diacylglycerol kinase, EC 2.7.1.107
   1,2-Diisoheptadecanoyl-sn-glycerol + ATP -> ADP + H+ + 1,2-diisoheptadecanoyl-sn-glycerol 3-phosphate (15-methyl-hexadecanoyl, iso-C17)  (cytosol)
   Genes: F946_RS12105 or F946_RS12105
   MetaNetX MNXR28710

151. isohexadecanoyl-Diacylglycerol kinase, EC 2.7.1.107
   1,2-Diisohexadecanoyl-sn-glycerol + ATP -> ADP + H+ + 1,2-diisohexadecanoyl-sn-glycerol 3-phosphate (14-methyl-pentadecanoyl, iso-C16)  (cytosol)
   Genes: F946_RS12105 or F946_RS12105
   MetaNetX MNXR28715

152. isopentadecanoyl-Diacylglycerol kinase, EC 2.7.1.107
   1,2-Diisopentadecanoyl-sn-glycerol + ATP -> ADP + H+ + 1,2-diisopentadecanoyl-sn-glycerol 3-phosphate (13-methyl-tetradecanoyl, iso-C15)  (cytosol)
   Genes: F946_RS12105 or F946_RS12105
   MetaNetX MNXR28713

153. isotetradecanoyl-Diacylglycerol kinase, EC 2.7.1.107
   1,2-Diisotetradecanoyl-sn-glycerol + ATP -> ADP + H+ + 1,2-diisotetradecanoyl-sn-glycerol 3-phosphate (12-methyl-tridecanoyl, iso-C14)  (cytosol)
   Genes: F946_RS12105 or F946_RS12105
   MetaNetX MNXR28712

154. Lysophospholipase L1 (2-acylglycerophosphoethanolamine, n-C12:0), EC 3.1.1.5
   1-Acyl-sn-glycero-3-phosphoethanolamine (n-C12:0) + H2O -> laurate + sn-Glycero-3-phosphoethanolamine + H+  (cytosol)
   Genes: F946_RS13560 or F946_RS16170 or F946_RS16170 or F946_RS11505 or F946_RS16580 or F946_RS11890
   MetaNetX MNXR94194

155. Glycerophosphodiester phosphodiesterase (Glycerophosphoethanolamine), EC 3.1.4.46
   sn-Glycero-3-phosphoethanolamine + H2O -> Ethanolamine + Glycerol 3-phosphate + H+  (cytosol)
   Genes: F946_RS14050 or F946_RS12100
   MetaNetX MNXR2803

156. Lysophospholipase L1 (2-acylglycerophosphoethanolamine, n-C14:0), EC 3.1.1.5
   1-Acyl-sn-glycero-3-phosphoethanolamine (n-C14:0) + H2O -> sn-Glycero-3-phosphoethanolamine + H+ + tetradecanoate (n-C14:0)  (cytosol)
   Genes: F946_RS16170 or F946_RS13560 or F946_RS16170 or F946_RS16580 or F946_RS11505 or F946_RS11890
   MetaNetX MNXR3277

157. Lysophospholipase L1 (2-acylglycerophosphoethanolamine, n-C14:1), EC 3.1.1.5
   1-Acyl-sn-glycero-3-phosphoethanolamine (n-C14:1) + H2O -> sn-Glycero-3-phosphoethanolamine + H+ + tetradecenoate (n-C14:1)  (cytosol)
   Genes: F946_RS16580 or F946_RS11505 or F946_RS11890 or F946_RS16170 or F946_RS13560 or F946_RS16170
   MetaNetX MNXR94195

158. Lysophospholipase L1 (2-acylglycerophosphoethanolamine, n-C16:0), EC 3.1.1.5
   1-Acyl-sn-glycero-3-phosphoethanolamine (n-C16:0) + H2O -> sn-Glycero-3-phosphoethanolamine + H+ + Hexadecanoate (n-C16:0)  (cytosol)
   Genes: F946_RS13560 or F946_RS16170 or F946_RS16170 or F946_RS16580 or F946_RS11505 or F946_RS11890
   MetaNetX MNXR3279

159. Lysophospholipase L1 (2-acylglycerophosphoethanolamine, n-C16:1), EC 3.1.1.5
   1-Acyl-sn-glycero-3-phosphoethanolamine (n-C16:1) + H2O -> sn-Glycero-3-phosphoethanolamine + H+ + Hexadecenoate (n-C16:1)  (cytosol)
   Genes: F946_RS16170 or F946_RS13560 or F946_RS16170 or F946_RS16580 or F946_RS11505 or F946_RS11890
   MetaNetX MNXR94196

160. Lysophospholipase L1 (2-acylglycerophosphoethanolamine, n-C18:0), EC 3.1.1.5
   1-Acyl-sn-glycero-3-phosphoethanolamine (n-C18:0) + H2O -> sn-Glycero-3-phosphoethanolamine + H+ + octadecanoate (n-C18:0)  (cytosol)
   Genes: F946_RS11890 or F946_RS16580 or F946_RS11505 or F946_RS16170 or F946_RS16170 or F946_RS13560
   MetaNetX MNXR80382

161. Lysophospholipase L1 (2-acylglycerophosphoethanolamine, n-C18:1), EC 3.1.1.5
   1-Acyl-sn-glycero-3-phosphoethanolamine (n-C18:1) + H2O -> sn-Glycero-3-phosphoethanolamine + H+ + octadecenoate (n-C18:1)  (cytosol)
   Genes: F946_RS16170 or F946_RS16170 or F946_RS13560 or F946_RS11890 or F946_RS11505 or F946_RS16580
   MetaNetX MNXR80383

162. Lysophospholipase L1 (2-acylglycerophosphoglycerol, n-C12:0), EC 3.1.1.5
   1-Acyl-sn-glycero-3-phosphoglycerol (n-C12:0) + H2O -> laurate + Glycerophosphoglycerol + H+  (cytosol)
   Genes: F946_RS16170 or F946_RS16170 or F946_RS13560 or F946_RS11890 or F946_RS16580 or F946_RS11505
   MetaNetX MNXR94197

163. Glycerophosphodiester phosphodiesterase (Glycerophosphoglycerol), EC 3.1.4.46
   Glycerophosphoglycerol + H2O -> Glycerol 3-phosphate + Glycerol + H+  (cytosol)
   Genes: F946_RS12100 or F946_RS14050
   MetaNetX MNXR69183

164. Lysophospholipase L1 (2-acylglycerophosphoglycerol, n-C14:0), EC 3.1.1.5
   1-Acyl-sn-glycero-3-phosphoglycerol (n-C14:0) + H2O -> Glycerophosphoglycerol + H+ + tetradecanoate (n-C14:0)  (cytosol)
   Genes: F946_RS16170 or F946_RS13560 or F946_RS16170 or F946_RS11890 or F946_RS16580 or F946_RS11505
   MetaNetX MNXR94198

165. Lysophospholipase L1 (2-acylglycerophosphoglycerol, n-C14:1), EC 3.1.1.5
   1-Acyl-sn-glycero-3-phosphoglycerol (n-C14:1) + H2O -> Glycerophosphoglycerol + H+ + tetradecenoate (n-C14:1)  (cytosol)
   Genes: F946_RS16170 or F946_RS13560 or F946_RS16170 or F946_RS16580 or F946_RS11505 or F946_RS11890
   MetaNetX MNXR94199

166. Lysophospholipase L1 (2-acylglycerophosphoglycerol, n-C16:0), EC 3.1.1.5
   1-Acyl-sn-glycero-3-phosphoglycerol (n-C16:0) + H2O -> Glycerophosphoglycerol + H+ + Hexadecanoate (n-C16:0)  (cytosol)
   Genes: F946_RS16170 or F946_RS16170 or F946_RS13560 or F946_RS11890 or F946_RS16580 or F946_RS11505
   MetaNetX MNXR94200

167. Lysophospholipase L1 (2-acylglycerophosphoglycerol, n-C16:1), EC 3.1.1.5
   1-Acyl-sn-glycero-3-phosphoglycerol (n-C16:1) + H2O -> Glycerophosphoglycerol + H+ + Hexadecenoate (n-C16:1)  (cytosol)
   Genes: F946_RS11890 or F946_RS11505 or F946_RS16580 or F946_RS16170 or F946_RS13560 or F946_RS16170
   MetaNetX MNXR94201

168. Lysophospholipase L1 (2-acylglycerophosphoglycerol, n-C18:0), EC 3.1.1.5
   1-Acyl-sn-glycero-3-phosphoglycerol (n-C18:0) + H2O -> Glycerophosphoglycerol + H+ + octadecanoate (n-C18:0)  (cytosol)
   Genes: F946_RS11505 or F946_RS16580 or F946_RS11890 or F946_RS13560 or F946_RS16170 or F946_RS16170
   MetaNetX MNXR94202

169. Lysophospholipase L1 (2-acylglycerophosphoglycerol, n-C18:1), EC 3.1.1.5
   1-Acyl-sn-glycero-3-phosphoglycerol (n-C18:1) + H2O -> Glycerophosphoglycerol + H+ + octadecenoate (n-C18:1)  (cytosol)
   Genes: F946_RS16580 or F946_RS11505 or F946_RS11890 or F946_RS13560 or F946_RS16170 or F946_RS16170
   MetaNetX MNXR69346

170. Lysophospholipase L2 (2-acylglycerophosphotidate, n-C12:0), EC 3.1.1.5
   2-dodecanoyl-sn-glycerol 3-phosphate + H2O -> laurate + Glycerol 3-phosphate + 2 H+  (cytosol)
   Genes: F946_RS13560 or F946_RS16170 or F946_RS16170 or F946_RS16580 or F946_RS11505 or F946_RS11890
   MetaNetX MNXR69347

171. Lysophospholipase L2 (2-acylglycerophosphotidate, n-C14:0), EC 3.1.1.5
   2-tetradecanoyl-sn-glycerol 3-phosphate + H2O -> Glycerol 3-phosphate + 2 H+ + tetradecanoate (n-C14:0)  (cytosol)
   Genes: F946_RS16170 or F946_RS13560 or F946_RS16170 or F946_RS16580 or F946_RS11505 or F946_RS11890
   MetaNetX MNXR69348

172. Lysophospholipase L2 (2-acylglycerophosphotidate, n-C14:1), EC 3.1.1.5
   2-tetradec-7-enoyl-sn-glycerol 3-phosphate + H2O -> Glycerol 3-phosphate + 2 H+ + tetradecenoate (n-C14:1)  (cytosol)
   Genes: F946_RS16170 or F946_RS13560 or F946_RS16170 or F946_RS11505 or F946_RS16580 or F946_RS11890
   MetaNetX MNXR69349

173. Lysophospholipase L2 (2-acylglycerophosphotidate, n-C16:0), EC 3.1.1.5
   2-hexadecanoyl-sn-glycerol 3-phosphate + H2O -> Glycerol 3-phosphate + 2 H+ + Hexadecanoate (n-C16:0)  (cytosol)
   Genes: F946_RS16170 or F946_RS13560 or F946_RS16170 or F946_RS11890 or F946_RS11505 or F946_RS16580
   MetaNetX MNXR83224

174. Lysophospholipase L2 (2-acylglycerophosphotidate, n-C16:1), EC 3.1.1.5
   2-hexadec-9-enoyl-sn-glycerol 3-phosphate + H2O -> Glycerol 3-phosphate + 2 H+ + Hexadecenoate (n-C16:1)  (cytosol)
   Genes: F946_RS16170 or F946_RS13560 or F946_RS16170 or F946_RS11505 or F946_RS16580 or F946_RS11890
   MetaNetX MNXR80385

175. Lysophospholipase L2 (2-acylglycerophosphotidate, n-C18:0), EC 3.1.1.5
   2-octadecanoyl-sn-glycerol 3-phosphate + H2O -> Glycerol 3-phosphate + 2 H+ + octadecanoate (n-C18:0)  (cytosol)
   Genes: F946_RS11505 or F946_RS16580 or F946_RS11890 or F946_RS13560 or F946_RS16170 or F946_RS16170
   MetaNetX MNXR83225

176. Lysophospholipase L2 (2-acylglycerophosphotidate, n-C18:1), EC 3.1.1.5
   2-octadec-11-enoyl-sn-glycerol 3-phosphate + H2O -> Glycerol 3-phosphate + 2 H+ + octadecenoate (n-C18:1)  (cytosol)
   Genes: F946_RS13560 or F946_RS16170 or F946_RS16170 or F946_RS11505 or F946_RS16580 or F946_RS11890
   MetaNetX MNXR69352

177. Lysophospholipase L2 (2-acylglycerophosphoethanolamine, n-C12:0), EC 3.1.1.5
   2-Acyl-sn-glycero-3-phosphoethanolamine (n-C12:0) + H2O -> laurate + sn-Glycero-3-phosphoethanolamine + H+  (cytosol)
   Genes: F946_RS11890 or F946_RS16580 or F946_RS11505 or F946_RS16170 or F946_RS16170 or F946_RS13560
   MetaNetX MNXR94217

178. Lysophospholipase L2 (2-acylglycerophosphoethanolamine, n-C14:0), EC 3.1.1.5
   2-Acyl-sn-glycero-3-phosphoethanolamine (n-C14:0) + H2O -> sn-Glycero-3-phosphoethanolamine + H+ + tetradecanoate (n-C14:0)  (cytosol)
   Genes: F946_RS13560 or F946_RS16170 or F946_RS16170 or F946_RS11505 or F946_RS16580 or F946_RS11890
   MetaNetX MNXR3312

179. Lysophospholipase L2 (2-acylglycerophosphoethanolamine, n-C14:1), EC 3.1.1.5
   2-Acyl-sn-glycero-3-phosphoethanolamine (n-C14:1) + H2O -> sn-Glycero-3-phosphoethanolamine + H+ + tetradecenoate (n-C14:1)  (cytosol)
   Genes: F946_RS11890 or F946_RS11505 or F946_RS16580 or F946_RS16170 or F946_RS13560 or F946_RS16170
   MetaNetX MNXR94218

180. Lysophospholipase L2 (2-acylglycerophosphoethanolamine, n-C16:0), EC 3.1.1.5
   2-Acyl-sn-glycero-3-phosphoethanolamine (n-C16:0) + H2O -> sn-Glycero-3-phosphoethanolamine + H+ + Hexadecanoate (n-C16:0)  (cytosol)
   Genes: F946_RS16170 or F946_RS13560 or F946_RS16170 or F946_RS16580 or F946_RS11505 or F946_RS11890
   MetaNetX MNXR69370

181. Lysophospholipase L2 (2-acylglycerophosphoethanolamine, n-C16:1), EC 3.1.1.5
   2-Acyl-sn-glycero-3-phosphoethanolamine (n-C16:1) + H2O -> sn-Glycero-3-phosphoethanolamine + H+ + Hexadecenoate (n-C16:1)  (cytosol)
   Genes: F946_RS16170 or F946_RS13560 or F946_RS16170 or F946_RS11505 or F946_RS16580 or F946_RS11890
   MetaNetX MNXR94219

182. Lysophospholipase L2 (2-acylglycerophosphoethanolamine, n-C18:0), EC 3.1.1.5
   2-Acyl-sn-glycero-3-phosphoethanolamine (n-C18:0) + H2O -> sn-Glycero-3-phosphoethanolamine + H+ + octadecanoate (n-C18:0)  (cytosol)
   Genes: F946_RS13560 or F946_RS16170 or F946_RS16170 or F946_RS11505 or F946_RS16580 or F946_RS11890
   MetaNetX MNXR69371

183. Lysophospholipase L2 (2-acylglycerophosphoethanolamine, n-C18:1), EC 3.1.1.5
   2-Acyl-sn-glycero-3-phosphoethanolamine (n-C18:1) + H2O -> sn-Glycero-3-phosphoethanolamine + H+ + octadecenoate (n-C18:1)  (cytosol)
   Genes: F946_RS11890 or F946_RS11505 or F946_RS16580 or F946_RS16170 or F946_RS13560 or F946_RS16170
   MetaNetX MNXR94220

184. Lysophospholipase L2 (2-acylglycerophosphoglycerol, n-C12:0), EC 3.1.1.5
   2-Acyl-sn-glycero-3-phosphoglycerol (n-C12:0) + H2O -> laurate + Glycerophosphoglycerol + H+  (cytosol)
   Genes: F946_RS13560 or F946_RS16170 or F946_RS16170 or F946_RS11505 or F946_RS16580 or F946_RS11890
   MetaNetX MNXR94221

185. Lysophospholipase L2 (2-acylglycerophosphoglycerol, n-C14:0), EC 3.1.1.5
   2-Acyl-sn-glycero-3-phosphoglycerol (n-C14:0) + H2O -> Glycerophosphoglycerol + H+ + tetradecanoate (n-C14:0)  (cytosol)
   Genes: F946_RS13560 or F946_RS16170 or F946_RS16170 or F946_RS16580 or F946_RS11505 or F946_RS11890
   MetaNetX MNXR94222

186. Lysophospholipase L2 (2-acylglycerophosphoglycerol, n-C14:1), EC 3.1.1.5
   2-Acyl-sn-glycero-3-phosphoglycerol (n-C14:1) + H2O -> Glycerophosphoglycerol + H+ + tetradecenoate (n-C14:1)  (cytosol)
   Genes: F946_RS16580 or F946_RS11505 or F946_RS11890 or F946_RS13560 or F946_RS16170 or F946_RS16170
   MetaNetX MNXR94223

187. Lysophospholipase L2 (2-acylglycerophosphoglycerol, n-C16:0), EC 3.1.1.5
   2-Acyl-sn-glycero-3-phosphoglycerol (n-C16:0) + H2O -> Glycerophosphoglycerol + H+ + Hexadecanoate (n-C16:0)  (cytosol)
   Genes: F946_RS16170 or F946_RS13560 or F946_RS16170 or F946_RS11890 or F946_RS11505 or F946_RS16580
   MetaNetX MNXR94224

188. Lysophospholipase L2 (2-acylglycerophosphoglycerol, n-C16:1), EC 3.1.1.5
   2-Acyl-sn-glycero-3-phosphoglycerol (n-C16:1) + H2O -> Glycerophosphoglycerol + H+ + Hexadecenoate (n-C16:1)  (cytosol)
   Genes: F946_RS11890 or F946_RS11505 or F946_RS16580 or F946_RS16170 or F946_RS16170 or F946_RS13560
   MetaNetX MNXR94225

189. Lysophospholipase L2 (2-acylglycerophosphoglycerol, n-C18:0), EC 3.1.1.5
   2-Acyl-sn-glycero-3-phosphoglycerol (n-C18:0) + H2O -> Glycerophosphoglycerol + H+ + octadecanoate (n-C18:0)  (cytosol)
   Genes: F946_RS16170 or F946_RS13560 or F946_RS16170 or F946_RS11505 or F946_RS16580 or F946_RS11890
   MetaNetX MNXR94226

190. Lysophospholipase L2 (2-acylglycerophosphoglycerol, n-C18:1), EC 3.1.1.5
   2-Acyl-sn-glycero-3-phosphoglycerol (n-C18:1) + H2O -> Glycerophosphoglycerol + H+ + octadecenoate (n-C18:1)  (cytosol)
   Genes: F946_RS11890 or F946_RS16580 or F946_RS11505 or F946_RS16170 or F946_RS16170 or F946_RS13560
   MetaNetX MNXR94227

191. CTP:N-methylethanolamine-phosphate cytidylyltransferase
   N-methylethanolaminium phosphate(1-) + CTP + H+ <-> CDP-N-methylethanolamine + Diphosphate  (cytosol)
   Genes: ispD or WP_035326707.1

192. Serine-phosphoethanolamine ethanolaminephosphohydrolase
   H2O + Serine phosphoethanolamine <-> O-phosphonatoethanaminium(1-) + H+ + L-serine  (cytosol)
   Genes: cpdA

Subsystem: Glycerophospholipid metabolism